# Pentose phosphate pathway - Campylobacter pinnipediorum
KEGG pathway cpin00030
Organism: Campylobacter pinnipediorum (Prokaryotes > Bacteria > Campylobacterota > Campylobacter)
Projected from a reference pathway through KEGG orthologs, so not all of it need apply to this organism.
Class: Metabolism > Carbohydrate metabolism

[Pentose phosphate pathway, non-oxidative phase, fructose-6P => ribose-5P (module M00007, complete in this genome)]
(1) D-Fructose 6-phosphate + D-Glyceraldehyde 3-phosphate <=> D-Erythrose 4-phosphate + D-Xylulose 5-phosphate (R01067, EC 2.2.1.1). Catalysed by transketolase: tkt (CPIN18020_1459).
(2) D-Erythrose 4-phosphate + D-Fructose 6-phosphate <=> Sedoheptulose 7-phosphate + D-Glyceraldehyde 3-phosphate. Sedoheptulose 7-phosphate + D-Glyceraldehyde 3-phosphate <=> D-Erythrose 4-phosphate + D-Fructose 6-phosphate (R08575, EC 2.2.1.2). Catalysed by transaldolase: tal (CPIN18020_1481).
(3) Sedoheptulose 7-phosphate + D-Glyceraldehyde 3-phosphate <=> D-Ribose 5-phosphate + D-Xylulose 5-phosphate (R01641, EC 2.2.1.1). Catalysed by transketolase: tkt.
(4) D-Xylulose 5-phosphate <=> D-Ribulose 5-phosphate. D-Ribulose 5-phosphate <=> D-Xylulose 5-phosphate (R01529, EC 5.1.3.1). Catalysed by ribulose-phosphate 3-epimerase: rpe (CPIN18020_1429).
(5) D-Ribulose 5-phosphate <=> D-Ribose 5-phosphate. D-Ribose 5-phosphate <=> D-Ribulose 5-phosphate (R01056, EC 5.3.1.6). Catalysed by ribose 5-phosphate isomerase B: rpiB (CPIN18020_1293).

[Pentose phosphate pathway (Pentose phosphate cycle) (module M00004, partly present)]
(1) beta-D-Glucose 6-phosphate => D-Glucono-1,5-lactone 6-phosphate. Reaction R02736 or R10907. No gene is listed for this step.
(2) D-Glucono-1,5-lactone 6-phosphate => 6-Phospho-D-gluconate. Reaction R02035. No gene is listed for this step.
(3) 6-Phospho-D-gluconate => D-Ribulose 5-phosphate. Reaction R01528 or R10221. No gene is listed for this step.
(4) D-Ribulose 5-phosphate <=> D-Xylulose 5-phosphate. Reaction R01529 (rpe), as in step 4 of module M00007.
(5) From the product of step 3: D-Ribulose 5-phosphate <=> D-Ribose 5-phosphate. Reaction R01056 (rpiB), as in step 5 of module M00007.
(6) D-Ribose 5-phosphate + D-Xylulose 5-phosphate <=> Sedoheptulose 7-phosphate + D-Glyceraldehyde 3-phosphate. Reaction R01641 (tkt), as in step 3 of module M00007.
(7) Sedoheptulose 7-phosphate + D-Glyceraldehyde 3-phosphate <=> D-Erythrose 4-phosphate + D-Fructose 6-phosphate. Reaction R08575 (tal), as in step 2 of module M00007.
(8) D-Erythrose 4-phosphate + D-Xylulose 5-phosphate <=> D-Fructose 6-phosphate + D-Glyceraldehyde 3-phosphate. Reaction R01067 (tkt), as in step 1 of module M00007.
(9) D-Fructose 6-phosphate <=> alpha-D-Glucose 6-phosphate. alpha-D-Glucose 6-phosphate <=> D-Fructose 6-phosphate (R13199, EC 5.3.1.9). Catalysed by glucose-6-phosphate isomerase: pgi (CPIN18020_1272).
(10) alpha-D-Glucose 6-phosphate <=> beta-D-Glucose 6-phosphate (R02739, EC 5.3.1.9). Catalysed by glucose-6-phosphate isomerase: pgi.

[Further reactions]
D-Fructose 1,6-bisphosphate <=> D-Glyceraldehyde 3-phosphate. D-Fructose 1,6-bisphosphate <=> Glycerone phosphate + D-Glyceraldehyde 3-phosphate (R01068, EC 4.1.2.13). Catalysed by fructose-bisphosphate aldolase, class II: fbaA (CPIN18020_1101).
D-Ribose 5-phosphate <=> 5-Phospho-alpha-D-ribose 1-diphosphate. ATP + D-Ribose 5-phosphate <=> AMP + 5-Phospho-alpha-D-ribose 1-diphosphate (R01049, EC 2.7.6.1). Catalysed by ribose-phosphate pyrophosphokinase: prs (CPIN18020_0515).
D-Fructose 1,6-bisphosphate => D-Fructose 6-phosphate. D-Fructose 1,6-bisphosphate + H2O <=> D-Fructose 6-phosphate + Orthophosphate (R00762, EC 3.1.3.11). Catalysed by fructose-1,6-bisphosphatase I: fbp (CPIN18020_1248).
alpha-D-Glucose 6-phosphate <=> beta-D-Fructose 6-phosphate (R02740, EC 5.3.1.9). Catalysed by glucose-6-phosphate isomerase: pgi.
alpha-D-Ribose 1-phosphate <=> D-Ribose 5-phosphate (R01057, EC 5.4.2.2). Catalysed by phosphomannomutase / phosphoglucomutase: CPIN18020_0942.

[Modules complete in this genome]
PRPP biosynthesis, ribose-5P => PRPP (M00005)
Pentose phosphate pathway, non-oxidative phase, fructose-6P => ribose-5P (M00007)
